Aromatic Compounds Degradation, B Ketoadipate pathway in Pimelobacter simplex VKM Ac 2033D
Subsystem of EMBL GEMs Pimelobacter simplex VKM Ac 2033D, a genome-scale metabolic model of Pimelobacter simplex VKM Ac 2033D. It holds 5 reactions and 7 genes.
The model file names no subsystems; reactions are grouped by the subsystem or pathway that their identifiers have in BiGG, VMH, KEGG or MetaCyc, so a group may be only a fragment of its pathway.

1. Catechol 1,2-dioxygenase;, EC 1.13.11.1
   O2 + Catechol → 2 H+ + Cis,cis-Muconate  (cytosol)
   Genes: catA or KR76_RS17540

2. Muconate cycloisomerase, EC 5.5.1.1
   H+ + Cis,cis-Muconate ⇌ Mucolactone  (cytosol)
   Genes: KR76_RS06145

3. Mucolactone isomerase, EC 5.3.3.4
   Mucolactone ⇌ 5-Oxo-4,5-dihydrofuran-2-acetate  (cytosol)
   Genes: catC

4. 3-oxoadipate enol-lactone hydrolase, EC 3.1.1.24
   H2O + 5-Oxo-4,5-dihydrofuran-2-acetate → H+ + 3-Oxoadipate  (cytosol)
   Genes: KR76_RS06130

5. 3-oxoadipate CoA-transferase, EC 2.8.3.6
   Succinyl-CoA + 3-Oxoadipate → 3-Oxoadipyl-CoA + Succinate  (cytosol)
   Genes: KR76_RS06165 and KR76_RS06170

Genes: KR76_RS06165, KR76_RS06170, catA, KR76_RS17540, KR76_RS06145, catC, KR76_RS06130